# Efferocytosis - Pseudoxanthomonas mexicana
KEGG pathway pmex04148
Organism: Pseudoxanthomonas mexicana (Prokaryotes > Bacteria > other Gammaproteobacteria > Pseudoxanthomonas)
Genes are placed on KEGG's reference pathway by orthology. The organism may not use every step.
Class: Cellular Processes > Transport and catabolism

[Genes]
- rocF (H4W19_16025): arginase [K01476; EC 3.5.3.1]
- petA (H4W19_08475): ubiquinol-cytochrome c reductase iron-sulfur subunit [K00411; EC 7.1.1.8]
